# Styrene degradation - Rivularia sp. PCC 7116
KEGG pathway riv00643
Organism: Rivularia sp. PCC 7116 (Prokaryotes > Bacteria > Cyanobacteriota > Rivularia)
Genes are placed on KEGG's reference pathway by orthology. The organism may not use every step.
Class: Metabolism > Xenobiotics biodegradation and metabolism

Genes:
* Riv7116_0296: amidase, Asp-tRNAAsn/Glu-tRNAGln amidotransferase
* Riv7116_2980: amidase, Asp-tRNAAsn/Glu-tRNAGln amidotransferase
* Riv7116_2992: amidase, Asp-tRNAAsn/Glu-tRNAGln amidotransferase
* Riv7116_6084: amidase, Asp-tRNAAsn/Glu-tRNAGln amidotransferase
* Riv7116_6085: amidase, Asp-tRNAAsn/Glu-tRNAGln amidotransferase
